Organism: Tigriopus californicus. Proteins placed by automatic annotation (unreviewed entries).

Sub-pathway: L-cysteine from L-homocysteine and L-serine
Step 1 of 2: cystathionine beta-synthase (EC 4.2.1.22). Genes: TCAL_03124 (A0A553P1T2)
  L-homocysteine + L-serine = L,L-cystathionine + H2O [RHEA:10112]

Not placed at a step:
Other members. Genes: TCAL_11796 (A0A553PM61), TCAL_02004 (A0A553PNR3)

Pathway: L-cysteine biosynthesis (amino-acid biosynthesis) in Tigriopus californicus.
